Adenosylcobalamin biosynthesis in Epilithonimonas vandammei

Class: Cofactor biosynthesis. Proteins placed by automatic annotation (unreviewed entries).

Sub-pathway: adenosylcobalamin from cob(II)yrinate a,c-diamide
Step 2 of 7: corrinoid adenosyltransferase (EC 2.5.1.17). Genes: EIB74_04705 (A0A3G8Y1H3)
  2 cob(II)yrinate a,c diamide + reduced [electron-transfer flavoprotein] + 2 ATP = 2 adenosylcob(III)yrinate a,c-diamide + 2 triphosphate + oxidized [electron-transfer flavoprotein] + 3 H(+) [RHEA:11528]
  2 cob(II)alamin + reduced [electron-transfer flavoprotein] + 2 ATP = 2 adenosylcob(III)alamin + 2 triphosphate + oxidized [electron-transfer flavoprotein] + 3 H(+) [RHEA:28671]
